Glycolysis in Bifidobacterium jacchi

Class: Carbohydrate degradation. Proteins placed by automatic annotation (unreviewed entries).

Sub-pathway: D-glyceraldehyde 3-phosphate and glycerone phosphate from D-glucose
Step 2 of 4: glucose-6-phosphate isomerase (EC 5.3.1.9). Genes: pgi (EHS19_02780, A0A5N5RM91)
  alpha-D-glucose 6-phosphate = beta-D-fructose 6-phosphate [RHEA:11816]
Step 4 of 4: fructose-bisphosphate aldolase (EC 4.1.2.13). Genes: EHS19_05590 (A0A5N5RIK0)
  beta-D-fructose 1,6-bisphosphate = D-glyceraldehyde 3-phosphate + dihydroxyacetone phosphate [RHEA:14729]

Sub-pathway: D-glyceraldehyde 3-phosphate from glycerone phosphate
Step 1 of 1: triose-phosphate isomerase (EC 5.3.1.1). Genes: tpiA (EHS19_01585, A0A5N5RMJ2)
  D-glyceraldehyde 3-phosphate = dihydroxyacetone phosphate [RHEA:18585]

Sub-pathway: pyruvate from D-glyceraldehyde 3-phosphate
Step 2 of 5: phosphoglycerate kinase (EC 2.7.2.3). Genes: pgk (EHS19_01590, A0A5N5RM15)
  (2R)-3-phosphoglycerate + ATP = (2R)-3-phospho-glyceroyl phosphate + ADP [RHEA:14801]
Step 3 of 5: phosphoglycerate mutase (2,3-diphosphoglycerate-dependent) (EC 5.4.2.11); phosphoglycerate mutase (2,3-diphosphoglycerate-independent) (EC 5.4.2.12). Genes: gpmA (EHS19_06460, A0A5N5RHJ1)
  (2R)-2-phosphoglycerate = (2R)-3-phosphoglycerate [RHEA:15901]
Step 4 of 5: phosphopyruvate hydratase (EC 4.2.1.11). Genes: eno (EHS19_08005, A0A5N5RFX0)
  (2R)-2-phosphoglycerate = phosphoenolpyruvate + H2O [RHEA:10164]
Step 5 of 5: pyruvate kinase (EC 2.7.1.40). Genes: pyk (EHS19_07955, A0A5N5RGU4)
  pyruvate + ATP = phosphoenolpyruvate + ADP + H(+) [RHEA:18157]
